Lipid metabolism > sphingolipid biosynthesis > sphingosine transfer protein
Panicum hallii, MapMan bin assignment (PLAZA 5.0)

Identifier: 5.4.7
Parent bin: Lipid metabolism > sphingolipid biosynthesis

Genes assigned to this bin (2):
- Pahal.9G061400
- Pahal.9G118000
